MapMan bin: Nutrient uptake > phosphorus assimilation > phosphate signalling > regulatory protein (SPX)
Species: Daucus carota
Database: MapMan bin assignment (PLAZA 5.0)
Identifier: 25.3.1.2
Parent bin: Nutrient uptake > phosphorus assimilation > phosphate signalling

Genes assigned to this bin (4):
- DCAR_011082
- DCAR_014884
- DCAR_017812
- DCAR_025384
